Organism: Penelope pileata. Proteins placed by automatic annotation (unreviewed entries).

Sub-pathway: dUMP from dCTP (dUTP route)
Step 2 of 2: dUTP diphosphatase (EC 3.6.1.23). Genes: Dut (PENPIL_R07029, A0A851NUS2)
  dUTP + H2O = dUMP + diphosphate + H(+) [RHEA:10248]

Pathway: dUMP biosynthesis (pyrimidine metabolism) in Penelope pileata.
